Organism: Parvibium lacunae. Proteins placed by automatic annotation (unreviewed entries).

Member: UDP-N-acetylglucosamine diphosphorylase (EC 2.7.7.23); glucosamine-1-phosphate N-acetyltransferase (EC 2.3.1.157). Genes: glmU (DU000_10865, A0A368L0B8)
  N-acetyl-alpha-D-glucosamine 1-phosphate + UTP + H(+) = UDP-N-acetyl-alpha-D-glucosamine + diphosphate [RHEA:13509]
  alpha-D-glucosamine 1-phosphate + acetyl-CoA = N-acetyl-alpha-D-glucosamine 1-phosphate + CoA + H(+) [RHEA:13725]
Member: UDP-3-O-(3-hydroxymyristoyl)glucosamine N-acyltransferase (EC 2.3.1.191). Genes: lpxD (DU000_02325, A0A368L8J0)
  a UDP-3-O-[(3R)-3-hydroxyacyl]-alpha-D-glucosamine + a (3R)-hydroxyacyl-[ACP] = a UDP-2-N,3-O-bis[(3R)-3-hydroxyacyl]-alpha-D-glucosamine + holo-[ACP] + H(+) [RHEA:53836]
Member: lipid-A-disaccharide synthase (EC 2.4.1.182). Genes: lpxB (DU000_02340, A0A368L899)
  a lipid X + a UDP-2-N,3-O-bis[(3R)-3-hydroxyacyl]-alpha-D-glucosamine = a lipid A disaccharide + UDP + H(+) [RHEA:67828]

Pathway: LPS lipid A biosynthesis (bacterial outer membrane biogenesis) in Parvibium lacunae.
